Organism: Rhabdobacter roseus. Proteins placed by automatic annotation (unreviewed entries).

Sub-pathway: heme O from protoheme
Step 1 of 1: heme o synthase (EC 2.5.1.141). Genes: ctaB (HNQ92_002977, A0A840TYX7)
  heme b + (2E,6E)-farnesyl diphosphate + H2O = Fe(II)-heme o + diphosphate [RHEA:28070]

Pathway: heme O biosynthesis (porphyrin-containing compound metabolism) in Rhabdobacter roseus.
